Valine Biosynthesis (SMP0393926, PW403975)

Organism: Bacteroides finegoldii DSM 17565
Category: Metabolite Pathway / Metabolic
Propagated by homology from SMP0000832

Description
The pathway of valine biosynthesis starts with pyruvic acid interacting with a hydrogen ion through a acetolactate synthase / acetohydroxybutanoate synthase or a acetohydroxybutanoate synthase / acetolactate synthase resulting in the release of carbon dioxide and (S)-2-acetolactate. The latter compound then interacts with a hydrogen ion through an NADPH driven acetohydroxy acid isomeroreductase resulting in the release of a NADP and an (R) 2,3-dihydroxy-3-methylvalerate. The latter compound is then dehydrated by a dihydroxy acid dehydratase resulting in the release of water and isovaleric acid. Isovaleric acid interacts with an L-glutamic acid through a Valine Transaminase resulting in a oxoglutaric acid and an L-valine. L-valine is then transported into the periplasmic space through a L-valine efflux transporter.

Proteins
Uncharacterized protein; Ketol-acid reductoisomerase; Pyruvate dehydrogenase

Genes in the diagram
nhaC, BACFIN_07604, ilvN, ilvE, ilvC, BACFIN_05124

Compounds and other labels in the diagram
(R)-2,3-Dihydroxy-isovalerate; (S)-2-Acetolactate; Isovaleric acid; L-Glutamic acid; L-Valine; NADP; NADPH; Oxoglutaric acid; Protein; Pyruvic acid; Thiamine pyrophosphate

Reactions among these elements
1. 2 Pyruvic acid => (S)-2-Acetolactate + Carbon dioxide; enzyme: acetolactate synthase